Ethanolamine degradation in Aeromicrobium camelliae

Class: Amine and polyamine degradation. Proteins placed by automatic annotation (unreviewed entries).

Member: ethanolamine ammonia-lyase (EC 4.3.1.7). Genes: eutC (EHW97_14595, A0A3N6WK50), eutB (EHW97_14590, A0A3N6Z540)
  ethanolamine = acetaldehyde + NH4(+) [RHEA:15313]
